Organism: Oryza barthii

Inferred computationally, by protein orthology, from the curated rice pathway; names of forms and residue numbers follow that pathway's proteins.

Steps in order:

Step 1: Formation of Okazaki fragments
Reaction: Processive complex => Processive complex:Okazaki fragment
Compartment: nucleoplasm
Enzyme or catalyst: DNA polymerase delta tetramer, DNA-directed DNA polymerase activity (EC 2.7.7.7)
Where:
  Processive complex = complex of DNA polymerase delta tetramer, RNA primer:DNA primer:origin duplex:PCNA homotrimer
  DNA polymerase delta tetramer = complex of OBART11G05340, OBART03G02280, OBART01G06650, Ghost homologue of POLD4
  RNA primer:DNA primer:origin duplex:PCNA homotrimer = complex of RNA primer:origin duplex:DNA primer, PCNA homotrimer
  RNA primer:origin duplex:DNA primer = complex of DNA primer, RNA primer:origin duplex:DNA polymerase alpha:primase complex
  RNA primer:origin duplex:DNA polymerase alpha:primase complex = complex of RNA primer, origin of replication, DNA polymerase alpha:primase
  DNA polymerase alpha:primase = complex of OBART01G38610, OBART12G07200, OBART07G11140, Ghost homologue of POLA4
  PCNA homotrimer = complex of 3 OBART02G36480
  Processive complex:Okazaki fragment = complex of Processive complex, Okazaki fragment
Follows, from another pathway: Formation of Processive complex
Followed by: step 2

Step 2: Formation of Flap intermediate
Reaction: Processive complex:Okazaki fragment => Processive complex:Okazaki fragment:Flap
Compartment: nucleoplasm
Where:
  Processive complex:Okazaki fragment:Flap = complex of Processive complex:Okazaki fragment, Flap
Followed by: step 3

Step 3: Binding of RPA to the Flap
Reaction: RPA-C + Processive complex:Okazaki fragment:Flap => Processive complex:Okazaki fragment:Flap:RPA heterotrimer
Compartment: nucleoplasm
Where:
  RPA-C = complex of OBART01G09650, Ghost homologue of RPA1C, OBART06G25700
  Processive complex:Okazaki fragment:Flap:RPA heterotrimer = complex of Processive complex:Okazaki fragment:Flap, RPA-C

Members (9): OBART01G06650, OBART01G09650, OBART01G38610, OBART02G36480, OBART03G02280, OBART06G25700, OBART07G11140, OBART11G05340, OBART12G07200

These steps make up the pathway: Lagging strand synthesis
Plant Reactome R-OBA-9675885

Parent pathway: DNA strand Elongation